Formaldehyde degradation in Caballeronia cordobensis

Class: One-carbon metabolism. Proteins placed by automatic annotation (unreviewed entries).

Sub-pathway: formate from formaldehyde (H(4)MPT route)
Step 3 of 5: methenyltetrahydromethanopterin cyclohydrolase (EC 3.5.4.27). Genes: mch (AWB70_06735, A0A158JIV9)
  5,10-methenyl-5,6,7,8-tetrahydromethanopterin + H2O = N(5)-formyl-5,6,7,8-tetrahydromethanopterin + H(+) [RHEA:19053]
Step 4 of 5: formylmethanofuran--tetrahydromethanopterin N-formyltransferase (EC 2.3.1.101). Genes: fhcD (AWB70_05165, A0A158IQC2)
  N-formylmethanofuran + 5,6,7,8-tetrahydromethanopterin + H(+) = N(5)-formyl-5,6,7,8-tetrahydromethanopterin + methanofuran [RHEA:18061]
